Lipid IV(A) biosynthesis in Nitrogeniibacter mangrovi

Class: Glycolipid biosynthesis. Proteins placed by automatic annotation (unreviewed entries).

Sub-pathway: lipid IV(A) from (3R)-3-hydroxytetradecanoyl-[acyl-carrier-protein] and UDP-N-acetyl-alpha-D-glucosamine
Step 1 of 6: acyl-[acyl-carrier-protein]--UDP-N-acetylglucosamine O-acyltransferase (EC 2.3.1.129). Genes: lpxA (G3580_10425, A0A6C1B2Z4)
  a (3R)-hydroxyacyl-[ACP] + UDP-N-acetyl-alpha-D-glucosamine = a UDP-3-O-[(3R)-3-hydroxyacyl]-N-acetyl-alpha-D-glucosamine + holo-[ACP] [RHEA:67812]
Step 2 of 6: UDP-3-O-acyl-N-acetylglucosamine deacetylase (EC 3.5.1.108). Genes: lpxC (G3580_04920, A0A6C1B0E5)
  a UDP-3-O-[(3R)-3-hydroxyacyl]-N-acetyl-alpha-D-glucosamine + H2O = a UDP-3-O-[(3R)-3-hydroxyacyl]-alpha-D-glucosamine + acetate [RHEA:67816]
Step 4 of 6: UDP-2,3-diacylglucosamine diphosphatase (EC 3.6.1.54). Genes: lpxH (G3580_11340, A0A6C1B644)
  UDP-2-N,3-O-bis[(3R)-3-hydroxytetradecanoyl]-alpha-D-glucosamine + H2O = 2-N,3-O-bis[(3R)-3-hydroxytetradecanoyl]-alpha-D-glucosaminyl 1-phosphate + UMP + 2 H(+) [RHEA:25213]
Step 6 of 6: tetraacyldisaccharide 4'-kinase (EC 2.7.1.130). Genes: lpxK (G3580_11715, A0A6C1B618)
  a lipid A disaccharide + ATP = a lipid IVA + ADP + H(+) [RHEA:67840]
